Organism: Salvia bowleyana
Source: MapMan bin assignment (PLAZA 5.0)

Genes assigned to this bin (1):
- SalBow1G6390

MapMan bin: RNA processing > RNA 3'-end processing > mRNA polyadenylation > Cleavage and Polyadenylation Specificity Factor (CPSF) complex > phosphatase component Ssu72
Identifier: 16.3.1.2.10
Parent bin: RNA processing > RNA 3'-end processing > mRNA polyadenylation > Cleavage and Polyadenylation Specificity Factor (CPSF) complex
